Hopanoid biosynthesis in Streptomyces roseus

Class: Secondary metabolite biosynthesis. Proteins placed by automatic annotation (unreviewed entries).

Other members. Genes: ACS04_03490 (A0A0J6XY85)
